L-cysteine biosynthesis in Nocardioides panzhihuensis

Class: Amino-acid biosynthesis. Proteins placed by automatic annotation (unreviewed entries).

Sub-pathway: L-cysteine from L-homocysteine and L-serine
Step 1 of 2: cystathionine beta-synthase (EC 4.2.1.22). Genes: BJ988_000407 (A0A7Z0DI09)
  L-homocysteine + L-serine = L,L-cystathionine + H2O [RHEA:10112]
